DNA replication in Wolfiporia cocos MD-104 SS10

Class: Genetic information processing. Proteins placed by automatic annotation (unreviewed entries).

Member: ribonucleoside-diphosphate reductase (EC 1.17.4.1). Genes: WOLCODRAFT_131337 (A0A2H3JKA7)
  a 2'-deoxyribonucleoside 5'-diphosphate + [thioredoxin]-disulfide + H2O = a ribonucleoside 5'-diphosphate + [thioredoxin]-dithiol [RHEA:23252]
